EMBL GEMs Micromonospora rosaria DSM 803: Purine and Pyrimidine Biosynthesis
Organism: Micromonospora rosaria DSM 803
22 reactions and 26 genes.
The model file names no subsystems; reactions are grouped by the subsystem or pathway that their identifiers have in BiGG, VMH, KEGG or MetaCyc, so a group may be only a fragment of its pathway.

1. Adenylosuccinate synthase, EC 6.3.4.4
   L-Aspartate + GTP + IMP → N6-(1,2-Dicarboxyethyl)-AMP + GDP + 2 H+ + Phosphate  (cytosol)
   Genes: WP_067366984.1 or WP_067367035.1

2. Adenylsuccinate lyase, EC 4.3.2.2
   N6-(1,2-Dicarboxyethyl)-AMP ⇌ AMP + Fumarate  (cytosol)
   Genes: WP_067373406.1 or WP_083979299.1

3. Adenylosuccinate lyase, EC 4.3.2.2
   (S)-2-[5-Amino-1-(5-phospho-D-ribosyl)imidazole-4-carboxamido]succinate ⇌ 5-Amino-1-(5-Phospho-D-ribosyl)imidazole-4-carboxamide + Fumarate  (cytosol)
   Genes: WP_067373406.1 or WP_083979299.1

4. Phosphoribosylaminoimidazolecarboxamide formyltransferase, EC 2.1.2.3
   10-Formyltetrahydrofolate + 5-Amino-1-(5-Phospho-D-ribosyl)imidazole-4-carboxamide ⇌ 5-Formamido-1-(5-phospho-D-ribosyl)imidazole-4-carboxamide + 5,6,7,8-Tetrahydrofolate  (cytosol)
   Genes: WP_067359972.1

5. IMP cyclohydrolase, EC 3.5.4.10
   H2O + IMP ⇌ 5-Formamido-1-(5-phospho-D-ribosyl)imidazole-4-carboxamide  (cytosol)
   Genes: WP_067359972.1

6. Phosphoribosylglycinamide formyltransferase, EC 2.1.2.2
   10-Formyltetrahydrofolate + N1-(5-Phospho-D-ribosyl)glycinamide ⇌ N2-Formyl-N1-(5-phospho-D-ribosyl)glycinamide + H+ + 5,6,7,8-Tetrahydrofolate  (cytosol)
   Genes: WP_067359970.1

7. Phosphoribosylformylglycinamidine synthase, EC 6.3.5.3
   ATP + N2-Formyl-N1-(5-phospho-D-ribosyl)glycinamide + L-Glutamine + H2O → ADP + 2-(Formamido)-N1-(5-phospho-D-ribosyl)acetamidine + L-Glutamate + H+ + Phosphate  (cytosol)
   Genes: WP_067373392.1 and WP_083979004.1

8. Phosphoribosylaminoimidazole synthase, EC 6.3.3.1
   ATP + 2-(Formamido)-N1-(5-phospho-D-ribosyl)acetamidine → ADP + 5-amino-1-(5-phospho-D-ribosyl)imidazole + 2 H+ + Phosphate  (cytosol)
   Genes: WP_067371823.1

9. Aspartate carbamoyltransferase, EC 2.1.3.2
   L-Aspartate + Carbamoyl phosphate → N-Carbamoyl-L-aspartate + H+ + Phosphate  (cytosol)
   Genes: WP_067366217.1

10. Dihydroorotase, EC 3.5.2.3
   (S)-Dihydroorotate + H2O ⇌ N-Carbamoyl-L-aspartate + H+  (cytosol)
   Genes: WP_067366214.1

11. CTP synthase (glutamine), EC 6.3.4.2
   ATP + L-Glutamine + H2O + UTP → ADP + CTP + L-Glutamate + 2 H+ + Phosphate  (cytosol)
   Genes: WP_067372882.1

12. Dihydoorotic acid dehydrogenase (quinone8)
   (S)-Dihydroorotate + Ubiquinone-8 → Orotate + Ubiquinol-8  (cytosol)
   Genes: WP_067366296.1

13. Orotate phosphoribosyltransferase, EC 2.4.2.10
   Orotidine 5'-phosphate + Diphosphate ⇌ Orotate + 5-Phospho-alpha-D-ribose 1-diphosphate  (cytosol)
   Genes: WP_067366958.1

14. Glutamine phosphoribosyldiphosphate amidotransferase, EC 2.4.2.14
   L-Glutamine + H2O + 5-Phospho-alpha-D-ribose 1-diphosphate → L-Glutamate + Diphosphate + 5-Phospho-beta-D-ribosylamine  (cytosol)
   Genes: WP_067365344.1 or WP_067371826.1

15. Phosphoribosylglycinamide synthase, EC 6.3.4.13
   ATP + Glycine + 5-Phospho-beta-D-ribosylamine ⇌ ADP + N1-(5-Phospho-D-ribosyl)glycinamide + H+ + Phosphate  (cytosol)
   Genes: WP_067366989.1

16. Dihydroorotic acid (menaquinone-8)
   (S)-Dihydroorotate + Menaquinone 8 → Menaquinol 8 + Orotate  (cytosol)
   Genes: WP_067366296.1

17. Dihydoorotic acid dehydrogenase  irreversible, EC 1.3.99.11
   (S)-Dihydroorotate + O2 → Hydrogen peroxide + Orotate  (cytosol)
   Genes: WP_067366296.1

18. IMP dehydrogenase, EC 1.1.1.205
   H2O + IMP + NAD+ → H+ + NADH + Xanthosine 5'-phosphate  (cytosol)
   Genes: WP_067366932.1 or WP_067369380.1 or (WP_067359917.1 and WP_067359918.1 and WP_067368670.1)

19. GMP synthase, EC 6.3.5.2
   ATP + Ammonium + Xanthosine 5'-phosphate → AMP + GMP + 2 H+ + Diphosphate  (cytosol)
   Genes: WP_067363659.1

20. GMP synthase, EC 6.3.5.2
   ATP + L-Glutamine + H2O + Xanthosine 5'-phosphate → AMP + L-Glutamate + GMP + 2 H+ + Diphosphate  (cytosol)
   Genes: WP_067359929.1 or WP_067363659.1

21. Orotidine-5'-phosphate decarboxylase, EC 4.1.1.23
   H+ + Orotidine 5'-phosphate → CO2 + UMP  (cytosol)
   Genes: WP_067373944.1

22. Phosphoribosylaminoimidazolesuccinocarboxamide synthase, EC 6.3.2.6
   5-amino-1-(5-phospho-D-ribosyl)imidazole-4-carboxylate + L-Aspartate + ATP → (S)-2-[5-Amino-1-(5-phospho-D-ribosyl)imidazole-4-carboxamido]succinate + ADP + H+ + Phosphate  (cytosol)
   Genes: WP_067360716.1